LPS lipid A biosynthesis in Methylomonas denitrificans

Class: Bacterial outer membrane biogenesis. Proteins placed by automatic annotation (unreviewed entries).

Member: UDP-N-acetylglucosamine diphosphorylase (EC 2.7.7.23); glucosamine-1-phosphate N-acetyltransferase (EC 2.3.1.157). Genes: glmU (JT25_011045, A0A126T4K3)
  N-acetyl-alpha-D-glucosamine 1-phosphate + UTP + H(+) = UDP-N-acetyl-alpha-D-glucosamine + diphosphate [RHEA:13509]
  alpha-D-glucosamine 1-phosphate + acetyl-CoA = N-acetyl-alpha-D-glucosamine 1-phosphate + CoA + H(+) [RHEA:13725]
Member: UDP-3-O-(3-hydroxymyristoyl)glucosamine N-acyltransferase (EC 2.3.1.191). Genes: lpxD (JT25_015635, A0A126T736)
  a UDP-3-O-[(3R)-3-hydroxyacyl]-alpha-D-glucosamine + a (3R)-hydroxyacyl-[ACP] = a UDP-2-N,3-O-bis[(3R)-3-hydroxyacyl]-alpha-D-glucosamine + holo-[ACP] + H(+) [RHEA:53836]
Member: lipid-A-disaccharide synthase (EC 2.4.1.182). Genes: lpxB (JT25_002155, A0A140E4H6)
  a lipid X + a UDP-2-N,3-O-bis[(3R)-3-hydroxyacyl]-alpha-D-glucosamine = a lipid A disaccharide + UDP + H(+) [RHEA:67828]
